Glutathione metabolism in Photobacterium aquae

Class: Sulfur metabolism. Proteins placed by automatic annotation (unreviewed entries).

Member: glutathione gamma-glutamate hydrolase (EC 3.4.19.13); gamma-glutamyltransferase (EC 2.3.2.2). Genes: ABT56_04290 (A0A0J1H7Z6)
  glutathione + H2O = L-cysteinylglycine + L-glutamate [RHEA:28807]
  an S-substituted glutathione + H2O = an S-substituted L-cysteinylglycine + L-glutamate [RHEA:59468]
  an N-terminal (5-L-glutamyl)-[peptide] + an alpha-amino acid = 5-L-glutamyl amino acid + an N-terminal L-alpha-aminoacyl-[peptide] [RHEA:23904]
